A KEGG organism pathway
Organism: Oceaniferula spumae (Prokaryotes > Bacteria > Verrucomicrobiota > Oceaniferula)
Projected from a reference pathway through KEGG orthologs, so not all of it need apply to this organism.

Reactions:
* 3-Hydroxyanthranilate => Cinnavalininate. 2 3-Hydroxyanthranilate + 4 Oxygen <=> Cinnavalininate + 2 Superoxide + 2 Hydrogen peroxide + 2 H+ (R02670, EC 1.11.1.21). Catalysed by catalase-peroxidase: katG (NT6N_11200).
* Indole-3-acetaldehyde => Indole-3-acetate. Indole-3-acetaldehyde + NAD+ + H2O <=> Indole-3-acetate + NADH + H+ (R02678, EC 1.2.1.3). Catalysed by aldehyde dehydrogenase (NAD+): NT6N_05340, NT6N_14570.
* 2-Oxoadipate => Glutaryl-CoA. 2-Oxoadipate + CoA + NAD+ <=> Glutaryl-CoA + CO2 + NADH + H+ (R01933, EC 1.2.1.-). Catalysed by dihydrolipoyl dehydrogenase: NT6N_08010, lpdA2 (NT6N_31500); 2-oxoglutarate dehydrogenase E2 component (dihydrolipoamide succinyltransferase): sucB (NT6N_32290).
* Crotonoyl-CoA => (S)-3-Hydroxybutanoyl-CoA. (S)-3-Hydroxybutanoyl-CoA <=> Crotonoyl-CoA + H2O (R03026, EC 4.2.1.17). Catalysed by 3-hydroxyacyl-CoA dehydrogenase / enoyl-CoA hydratase / 3-hydroxybutyryl-CoA epimerase: fadJ (NT6N_06810).
* (S)-3-Hydroxybutanoyl-CoA => Acetoacetyl-CoA. (S)-3-Hydroxybutanoyl-CoA + NAD+ <=> Acetoacetyl-CoA + NADH + H+ (R01975, EC 1.1.1.35). Catalysed by 3-hydroxyacyl-CoA dehydrogenase / enoyl-CoA hydratase / 3-hydroxybutyryl-CoA epimerase: fadJ.
* Acetoacetyl-CoA => Acetyl-CoA. 2 Acetyl-CoA <=> CoA + Acetoacetyl-CoA (R00238, EC 2.3.1.9). Catalysed by acetyl-CoA C-acetyltransferase: NT6N_06820.
* 5-Hydroxyindoleacetaldehyde => 5-Hydroxyindoleacetate. 5-Hydroxyindoleacetaldehyde + NAD+ + H2O <=> 5-Hydroxyindoleacetate + H+ + NADH (R04903, EC 1.2.1.3). Catalysed by aldehyde dehydrogenase (NAD+): NT6N_05340, NT6N_14570.

Name of this pathway: Tryptophan metabolism - Oceaniferula spumae
KEGG pathway osu00380
Class: Metabolism > Amino acid metabolism
